Organism: Falsochrobactrum shanghaiense. Proteins placed by automatic annotation (unreviewed entries).

Sub-pathway: IMP from 5-formamido-1-(5-phospho-D-ribosyl)imidazole-4-carboxamide
Step 1 of 1: IMP cyclohydrolase (EC 3.5.4.10); phosphoribosylaminoimidazolecarboxamide formyltransferase (EC 2.1.2.3). Genes: purH (DKP76_14920, A0A316J4N2)
  IMP + H2O = 5-formamido-1-(5-phospho-D-ribosyl)imidazole-4-carboxamide [RHEA:18445]
  (6R)-10-formyltetrahydrofolate + 5-amino-1-(5-phospho-beta-D-ribosyl)imidazole-4-carboxamide = 5-formamido-1-(5-phospho-D-ribosyl)imidazole-4-carboxamide + (6S)-5,6,7,8-tetrahydrofolate [RHEA:22192]

Sub-pathway: N(1)-(5-phospho-D-ribosyl)glycinamide from 5-phospho-alpha-D-ribose 1-diphosphate
Step 1 of 2: amidophosphoribosyltransferase (EC 2.4.2.14). Genes: purF (DKP76_00660, A0A316JCY6)
  5-phospho-beta-D-ribosylamine + L-glutamate + diphosphate = 5-phospho-alpha-D-ribose 1-diphosphate + L-glutamine + H2O [RHEA:14905]
Step 2 of 2: phosphoribosylamine--glycine ligase (EC 6.3.4.13). Genes: purD (DKP76_00805, A0A316JEV0)
  5-phospho-beta-D-ribosylamine + glycine + ATP = N(1)-(5-phospho-beta-D-ribosyl)glycinamide + ADP + phosphate + H(+) [RHEA:17453]

Sub-pathway: N(2)-formyl-N(1)-(5-phospho-D-ribosyl)glycinamide from N(1)-(5-phospho-D-ribosyl)glycinamide (10-formyl THF route)
Step 1 of 1: phosphoribosylglycinamide formyltransferase 1 (EC 2.1.2.2). Genes: purN (DKP76_10615, A0A316JA80)
  N(1)-(5-phospho-beta-D-ribosyl)glycinamide + (6R)-10-formyltetrahydrofolate = N(2)-formyl-N(1)-(5-phospho-beta-D-ribosyl)glycinamide + (6S)-5,6,7,8-tetrahydrofolate + H(+) [RHEA:15053]

Sub-pathway: 5-amino-1-(5-phospho-D-ribosyl)imidazole from N(2)-formyl-N(1)-(5-phospho-D-ribosyl)glycinamide
Step 1 of 2: phosphoribosylformylglycinamidine synthase (EC 6.3.5.3). Genes: purL (DKP76_09950, A0A316JBZ3), purS (DKP76_09930, A0A316JFR5)
  N(2)-formyl-N(1)-(5-phospho-beta-D-ribosyl)glycinamide + L-glutamine + ATP + H2O = 2-formamido-N(1)-(5-O-phospho-beta-D-ribosyl)acetamidine + L-glutamate + ADP + phosphate + H(+) [RHEA:17129]
Step 1 of 2: phosphoribosylformylglycinamidine synthase (EC 6.3.5.3); glutaminase (EC 3.5.1.2). Genes: purQ (DKP76_09935, A0A316J988)
  N(2)-formyl-N(1)-(5-phospho-beta-D-ribosyl)glycinamide + L-glutamine + ATP + H2O = 2-formamido-N(1)-(5-O-phospho-beta-D-ribosyl)acetamidine + L-glutamate + ADP + phosphate + H(+) [RHEA:17129]
  L-glutamine + H2O = L-glutamate + NH4(+) [RHEA:15889]
Step 2 of 2: phosphoribosylformylglycinamidine cyclo-ligase (EC 6.3.3.1). Genes: purM (DKP76_10610, A0A316JSC3)
  2-formamido-N(1)-(5-O-phospho-beta-D-ribosyl)acetamidine + ATP = 5-amino-1-(5-phospho-beta-D-ribosyl)imidazole + ADP + phosphate + H(+) [RHEA:23032]

Sub-pathway: 5-amino-1-(5-phospho-D-ribosyl)imidazole-4-carboxylate from 5-amino-1-(5-phospho-D-ribosyl)imidazole (N5-CAIR route)
Step 1 of 2: 5-(carboxyamino)imidazole ribonucleotide synthase (EC 6.3.4.18). Genes: purK (DKP76_15215, A0A316J4T1)
  5-amino-1-(5-phospho-beta-D-ribosyl)imidazole + hydrogencarbonate + ATP = 5-carboxyamino-1-(5-phospho-D-ribosyl)imidazole + ADP + phosphate + 2 H(+) [RHEA:19317]
Step 2 of 2: 5-(carboxyamino)imidazole ribonucleotide mutase (EC 5.4.99.18). Genes: purE (DKP76_15220, A0A316J6P9)
  5-carboxyamino-1-(5-phospho-D-ribosyl)imidazole + H(+) = 5-amino-1-(5-phospho-D-ribosyl)imidazole-4-carboxylate [RHEA:13193]

Sub-pathway: 5-amino-1-(5-phospho-D-ribosyl)imidazole-4-carboxamide from 5-amino-1-(5-phospho-D-ribosyl)imidazole-4-carboxylate
Step 1 of 2: phosphoribosylaminoimidazolesuccinocarboxamide synthase (EC 6.3.2.6). Genes: purC (DKP76_09925, A0A316J7X2)
  5-amino-1-(5-phospho-D-ribosyl)imidazole-4-carboxylate + L-aspartate + ATP = (2S)-2-[5-amino-1-(5-phospho-beta-D-ribosyl)imidazole-4-carboxamido]succinate + ADP + phosphate + 2 H(+) [RHEA:22628]
Step 2 of 2: adenylosuccinate lyase (EC 4.3.2.2). Genes: DKP76_09900 (A0A316J9X2)
  N(6)-(1,2-dicarboxyethyl)-AMP = fumarate + AMP [RHEA:16853]
  (2S)-2-[5-amino-1-(5-phospho-beta-D-ribosyl)imidazole-4-carboxamido]succinate = 5-amino-1-(5-phospho-beta-D-ribosyl)imidazole-4-carboxamide + fumarate [RHEA:23920]

Sub-pathway: formate from 10-formyl-5,6,7,8-tetrahydrofolate
Step 1 of 1: formyltetrahydrofolate deformylase (EC 3.5.1.10). Genes: purU (DKP76_14105, A0A316JDK9)
  (6R)-10-formyltetrahydrofolate + H2O = (6S)-5,6,7,8-tetrahydrofolate + formate + H(+) [RHEA:19833]

Pathway: IMP biosynthesis via de novo pathway (purine metabolism) in Falsochrobactrum shanghaiense.
